Organism: Oryza glaberrima
Source: PlantRegMap (part 7 of 13)

Genes with the motif in their promoter, continued:
ORGLA12G0125700, ORGLA06G0137400, EPlOGLG00000015667, ORGLA09G0053800, ORGLA05G0215400, ORGLA07G0064400, ORGLA04G0089500, ORGLA06G0090300, ORGLA07G0132900, ORGLA02G0005900, ORGLA06G0040700, ORGLA02G0343300, ORGLA03G0338100, EPlOGLG00000019875, ORGLA02G0143400, ORGLA06G0154800, ORGLA02G0075300, ORGLA04G0043000, EPlOGLG00000032342, ORGLA07G0169400, ORGLA08G0024100, ORGLA03G0061300, EPlOGLG00000032219, ORGLA11G0070500, ORGLA10G0166000,
ORGLA08G0001500, ORGLA02G0350200, ORGLA09G0066400, EPlOGLG00000031452, EPlOGLG00000013429, EPlOGLG00000022093, ORGLA09G0108700, EPlOGLG00000031696, EPlOGLG00000031564, ORGLA02G0008300, EPlOGLG00000001783, ORGLA03G0177800, ORGLA04G0258500, ORGLA08G0042300, EPlOGLG00000023992, ORGLA03G0278000, ORGLA01G0284900, ORGLA06G0072700, EPlOGLG00000015212, ORGLA10G0113500, EPlOGLG00000025432, ORGLA10G0165500, EPlOGLG00000028909, ORGLA05G0180900, ORGLA03G0390700,
EPlOGLG00000039523, ORGLA03G0385300, ORGLA11G0137400, EPlOGLG00000030162, ORGLA12G0133700, ORGLA12G0042200, ORGLA08G0023600, ORGLA01G0269800, ORGLA06G0057000, ORGLA01G0015500, ORGLA05G0247400, ORGLA06G0152400, ORGLA08G0057200, ORGLA10G0145200, ORGLA12G0138600, ORGLA05G0058500, ORGLA08G0108000, ORGLA10G0019600, EPlOGLG00000025570, ORGLA03G0350500, ORGLA03G0113900, ORGLA12G0028100, ORGLA10G0097500, EPlOGLG00000020383, ORGLA02G0070700,
ORGLA07G0153500, ORGLA03G0095000, ORGLA05G0043500, ORGLA01G0324900, ORGLA04G0238100, EPlOGLG00000024445, ORGLA08G0148400, ORGLA04G0024200, ORGLA12G0098900, ORGLA07G0213600, EPlOGLG00000003780, ORGLA06G0220000, EPlOGLG00000001239, ORGLA05G0152800, ORGLA08G0014300, ORGLA01G0003000, EPlOGLG00000016160, EPlOGLG00000034063, EPlOGLG00000031350, ORGLA03G0230300, ORGLA02G0179800, EPlOGLG00000007680, ORGLA06G0278000, ORGLA09G0158900, ORGLA06G0017400,
ORGLA04G0109600, ORGLA08G0164700, ORGLA07G0208200, EPlOGLG00000005410, ORGLA02G0152700, ORGLA06G0022700, EPlOGLG00000004941, ORGLA10G0138500, ORGLA01G0042900, EPlOGLG00000004914, ORGLA12G0032300, ORGLA11G0159500, ORGLA07G0020100, ORGLA07G0112300, ORGLA07G0174400, ORGLA03G0302400, ORGLA08G0220900, ORGLA02G0006100, ORGLA02G0329400, EPlOGLG00000018963, ORGLA03G0274100, EPlOGLG00000029427, ORGLA06G0017000, EPlOGLG00000009152, ORGLA06G0301000,
ORGLA09G0007300, ORGLA10G0025200, ORGLA01G0326500, ORGLA02G0120800, ORGLA07G0104400, ORGLA09G0037500, ORGLA06G0288000, EPlOGLG00000014889, EPlOGLG00000019911, ORGLA02G0144800, ORGLA01G0092900, EPlOGLG00000011452, ORGLA02G0255300, EPlOGLG00000037147, EPlOGLG00000004352, EPlOGLG00000033686, ORGLA08G0129700, ORGLA05G0091000, EPlOGLG00000024208, ORGLA03G0170400, ORGLA01G0234400, ORGLA02G0343700, ORGLA06G0213000, EPlOGLG00000007539, ORGLA12G0170800,
ORGLA09G0176600, EPlOGLG00000026096, ORGLA02G0212900, ORGLA02G0108600, ORGLA02G0356000, ORGLA01G0102900, EPlOGLG00000004716, ORGLA08G0183000, EPlOGLG00000017245, ORGLA10G0001600, EPlOGLG00000027780, EPlOGLG00000019918, EPlOGLG00000002773, ORGLA06G0221300, ORGLA04G0110400, ORGLA01G0113500, ORGLA03G0344500, ORGLA11G0190200, ORGLA09G0028200, ORGLA09G0165400, EPlOGLG00000002118, ORGLA01G0110100, ORGLA05G0043800, EPlOGLG00000003069, EPlOGLG00000020227,
ORGLA05G0238900, ORGLA01G0096100, ORGLA05G0106300, ORGLA06G0085500, EPlOGLG00000037539, ORGLA02G0244600, EPlOGLG00000001967, ORGLA11G0188200, ORGLA08G0073800, ORGLA03G0069600, ORGLA01G0096900, ORGLA08G0129600, ORGLA03G0133500, ORGLA06G0132800, ORGLA04G0175800, ORGLA06G0088900, ORGLA05G0109500, ORGLA12G0102900, ORGLA03G0395000, EPlOGLG00000013569, EPlOGLG00000034039, ORGLA10G0103200, ORGLA03G0250700, ORGLA11G0187000, ORGLA12G0087400,
ORGLA01G0037300, ORGLA06G0053700, ORGLA06G0105700, ORGLA07G0159000, ORGLA08G0054500, EPlOGLG00000002850, ORGLA02G0113400, ORGLA03G0109900, ORGLA05G0242500, ORGLA02G0175000, ORGLA12G0057500, ORGLA06G0086900, EPlOGLG00000023457, ORGLA11G0066000, ORGLA06G0072100, EPlOGLG00000018811, EPlOGLG00000019779, ORGLA02G0135500, ORGLA07G0268100, EPlOGLG00000008125, ORGLA07G0065000, ORGLA08G0175400, ORGLA01G0168800, ORGLA03G0365900, EPlOGLG00000032311,
EPlOGLG00000039873, ORGLA08G0161700, ORGLA02G0301500, ORGLA08G0071200, EPlOGLG00000036912, ORGLA01G0164500, ORGLA07G0189100, ORGLA10G0130100, EPlOGLG00000017485, ORGLA02G0289800, ORGLA07G0194100, ORGLA08G0230000, ORGLA05G0130500, EPlOGLG00000014363, EPlOGLG00000025867, ORGLA03G0329100, ORGLA01G0223000, EPlOGLG00000017742, ORGLA09G0057800, ORGLA03G0264000, ORGLA12G0020900, ORGLA05G0055600, ORGLA04G0077500, ORGLA10G0046000, ORGLA07G0115500,
ORGLA07G0170500, ORGLA08G0188800, EPlOGLG00000030153, ORGLA03G0416600, ORGLA05G0048500, ORGLA01G0357000, ORGLA12G0205200, ORGLA09G0116300, ORGLA07G0264800, ORGLA03G0042300, ORGLA05G0148000, EPlOGLG00000035107, ORGLA01G0412700, ORGLA05G0124900, ORGLA02G0330900, ORGLA03G0039400, ORGLA09G0092100, EPlOGLG00000032273, EPlOGLG00000009070, ORGLA03G0201700, ORGLA10G0118300, ORGLA05G0163500, ORGLA12G0030600, EPlOGLG00000018030, ORGLA02G0045300,
ORGLA03G0286000, ORGLA06G0109800, EPlOGLG00000026340, ORGLA10G0138100, ORGLA07G0184600, EPlOGLG00000034918, ORGLA07G0154800, ORGLA01G0181600, ORGLA03G0030400, ORGLA12G0026500, ORGLA04G0113100, ORGLA01G0327200, ORGLA01G0148000, ORGLA03G0094300, ORGLA07G0080300, EPlOGLG00000023907, EPlOGLG00000016721, ORGLA04G0168100, ORGLA05G0239100, ORGLA01G0234900, ORGLA12G0022800, ORGLA11G0000900, ORGLA04G0019800, EPlOGLG00000019901, ORGLA12G0172900,
ORGLA01G0012800, ORGLA03G0039300, ORGLA11G0200100, ORGLA03G0186200, ORGLA02G0217500, ORGLA09G0152400, ORGLA11G0116300, ORGLA03G0403400, ORGLA06G0048700, ORGLA06G0060500, ORGLA11G0100000, ORGLA04G0001100, ORGLA06G0085900, ORGLA07G0243900, ORGLA02G0287000, ORGLA06G0121500, ORGLA01G0246400, ORGLA10G0029800, ORGLA12G0100500, ORGLA01G0166700, ORGLA08G0129300, ORGLA03G0301300, ORGLA03G0312200, ORGLA07G0227800, ORGLA05G0033100,
ORGLA10G0124900, ORGLA09G0145100, ORGLA05G0182500, EPlOGLG00000001976, ORGLA03G0040900, ORGLA08G0174700, ORGLA07G0256000, EPlOGLG00000030453, ORGLA02G0114200, ORGLA11G0094300, ORGLA01G0354600, ORGLA07G0196200, ORGLA01G0107000, ORGLA12G0094600, ORGLA09G0112000, EPlOGLG00000019508, ORGLA07G0115000, ORGLA02G0274100, ORGLA02G0207700, ORGLA09G0004400, ORGLA03G0358500, ORGLA01G0025400, EPlOGLG00000000774, EPlOGLG00000039566, ORGLA10G0034500,
ORGLA08G0165200, ORGLA10G0147900, ORGLA05G0048200, ORGLA07G0166100, ORGLA07G0203100, EPlOGLG00000009490, ORGLA04G0149300, ORGLA10G0099000, ORGLA08G0138000, EPlOGLG00000020648, ORGLA04G0070300, EPlOGLG00000038236, ORGLA07G0180000, EPlOGLG00000001894, ORGLA03G0131200, ORGLA05G0058800, ORGLA02G0168600, EPlOGLG00000033642, ORGLA06G0175700, ORGLA08G0234400, ORGLA02G0188400, EPlOGLG00000035752, ORGLA03G0327600, ORGLA02G0169900, ORGLA01G0005200,
EPlOGLG00000032701, EPlOGLG00000015761, EPlOGLG00000019577, ORGLA09G0028600, ORGLA03G0291800, ORGLA05G0090600, ORGLA12G0103800, ORGLA05G0149200, ORGLA11G0140400, EPlOGLG00000032260, ORGLA03G0270100, ORGLA08G0225900, ORGLA04G0077400, ORGLA04G0058800, ORGLA02G0284700, ORGLA12G0088000, EPlOGLG00000005604, ORGLA08G0086300, EPlOGLG00000023633, ORGLA10G0109700, ORGLA01G0200200, ORGLA03G0079900, ORGLA01G0241600, ORGLA12G0048900, EPlOGLG00000010729,
ORGLA07G0162400, ORGLA08G0059200, ORGLA03G0123200, ORGLA02G0344500, ORGLA05G0210500, ORGLA01G0053400, ORGLA02G0215600, ORGLA07G0258600, EPlOGLG00000003837, ORGLA03G0143600, ORGLA03G0010400, ORGLA09G0114800, ORGLA11G0022700, ORGLA09G0056800, EPlOGLG00000032280, ORGLA07G0063100, ORGLA06G0079100, EPlOGLG00000029895, EPlOGLG00000039471, ORGLA12G0206000, ORGLA03G0032400, ORGLA02G0089200, ORGLA11G0041300, ORGLA08G0133700, ORGLA08G0117000,
ORGLA08G0058400, ORGLA09G0024900, ORGLA01G0270100, ORGLA01G0259500, ORGLA07G0000100, ORGLA05G0231000, ORGLA09G0089500, ORGLA03G0160100, ORGLA11G0100500, ORGLA11G0005800, ORGLA04G0164600, ORGLA11G0177500, ORGLA06G0209800, ORGLA02G0115700, ORGLA03G0265800, ORGLA08G0146800, ORGLA06G0140900, EPlOGLG00000012215, EPlOGLG00000034195, ORGLA04G0155300, ORGLA03G0073700, EPlOGLG00000032634, ORGLA07G0169800, ORGLA02G0160500, ORGLA08G0012600,
EPlOGLG00000035257, ORGLA03G0167200, ORGLA01G0115700, ORGLA04G0238600, ORGLA02G0360900, ORGLA03G0352000, ORGLA06G0077500, ORGLA07G0184700, ORGLA03G0175600, ORGLA09G0087900, ORGLA07G0199700, EPlOGLG00000032301, ORGLA01G0016000, ORGLA12G0096200, ORGLA04G0278500, ORGLA04G0259100, ORGLA07G0226400, EPlOGLG00000035707, ORGLA11G0011000, ORGLA08G0178300, ORGLA05G0184900, ORGLA01G0383100, ORGLA05G0206500, EPlOGLG00000033827, ORGLA11G0004900,
ORGLA02G0021600, ORGLA10G0064000, ORGLA07G0037600, ORGLA03G0133000, ORGLA04G0265700, ORGLA08G0074200, ORGLA02G0350900, EPlOGLG00000017943, ORGLA09G0151000, ORGLA06G0154400, ORGLA01G0092800, ORGLA10G0072700, EPlOGLG00000033925, EPlOGLG00000014156, ORGLA04G0048000, EPlOGLG00000004002, ORGLA05G0145600, ORGLA01G0374600, ORGLA09G0129500, ORGLA05G0026800, EPlOGLG00000019015, ORGLA04G0079400, ORGLA03G0106900, ORGLA07G0117400, ORGLA08G0024000,
ORGLA02G0177600, ORGLA01G0198700, ORGLA01G0261500, ORGLA02G0332500, ORGLA01G0367100, ORGLA06G0082800, ORGLA08G0093000, EPlOGLG00000004438, ORGLA06G0058700, ORGLA07G0165400, ORGLA02G0360300, ORGLA03G0060200, ORGLA12G0135500, ORGLA01G0231000, ORGLA09G0091000, EPlOGLG00000003751, ORGLA07G0266100, ORGLA03G0276600, ORGLA02G0069900, ORGLA03G0372700, ORGLA09G0085400, ORGLA02G0302800, ORGLA02G0194200, EPlOGLG00000001262, ORGLA03G0008500,
ORGLA02G0115900, ORGLA01G0033800, ORGLA06G0123700, ORGLA02G0166700, ORGLA10G0000700, ORGLA07G0164000, ORGLA10G0071200, ORGLA04G0278300, ORGLA08G0079600, ORGLA03G0379800, ORGLA07G0238900, EPlOGLG00000033432, ORGLA03G0312900, EPlOGLG00000016505, ORGLA08G0191700, EPlOGLG00000025010, EPlOGLG00000007712, EPlOGLG00000033940, EPlOGLG00000036062, ORGLA05G0064600, ORGLA10G0028400, ORGLA02G0119400, ORGLA03G0350900, EPlOGLG00000019641, ORGLA04G0232400,
ORGLA05G0007100, ORGLA03G0138400, ORGLA03G0195000, ORGLA03G0388100, ORGLA02G0082400, ORGLA05G0032300, ORGLA06G0236100, ORGLA02G0349700, ORGLA09G0168700, ORGLA10G0052300, ORGLA09G0135400, ORGLA01G0302100, EPlOGLG00000032667, EPlOGLG00000001669, ORGLA02G0189200, ORGLA08G0122300, EPlOGLG00000034371, ORGLA03G0138700, ORGLA11G0073300, EPlOGLG00000004374, ORGLA12G0034300, ORGLA01G0400400, ORGLA06G0250300, ORGLA06G0002100, ORGLA03G0298700,
ORGLA10G0057400, ORGLA07G0183900, ORGLA11G0105600, ORGLA10G0167300, EPlOGLG00000033664, EPlOGLG00000027494, ORGLA06G0089800, EPlOGLG00000031728, ORGLA07G0005600, ORGLA01G0383000, ORGLA03G0129500, EPlOGLG00000041030, ORGLA08G0224500, ORGLA11G0010100, ORGLA08G0083800, ORGLA04G0270500, ORGLA01G0024300, EPlOGLG00000002109, ORGLA06G0245900, ORGLA12G0001800, ORGLA08G0186000, ORGLA07G0047700, ORGLA10G0107300, ORGLA08G0153700, ORGLA02G0355300,
ORGLA05G0209800, EPlOGLG00000019317, EPlOGLG00000007186, ORGLA05G0136300, EPlOGLG00000023957, EPlOGLG00000020518, ORGLA01G0351600, ORGLA10G0146500, EPlOGLG00000018602, EPlOGLG00000038305, ORGLA01G0050400, ORGLA09G0013100, ORGLA03G0022700, ORGLA08G0194900, EPlOGLG00000010141, ORGLA03G0154800, EPlOGLG00000007245, ORGLA05G0172100, ORGLA03G0325500, ORGLA05G0151100, ORGLA05G0024400, EPlOGLG00000030629, ORGLA12G0167600, ORGLA03G0154400, ORGLA12G0165400,
ORGLA03G0167600, ORGLA03G0209100, ORGLA04G0148600, ORGLA03G0382600, ORGLA03G0236300, EPlOGLG00000001622, ORGLA03G0389500, ORGLA08G0223700, ORGLA03G0230600, ORGLA05G0185300, ORGLA06G0070700, ORGLA04G0242400, ORGLA03G0076000, EPlOGLG00000021549, ORGLA09G0056500, ORGLA02G0223000, ORGLA09G0068100, EPlOGLG00000029709, ORGLA01G0360700, ORGLA02G0020900, ORGLA01G0127100, ORGLA06G0126900, EPlOGLG00000038297, EPlOGLG00000033851, ORGLA01G0109800,
ORGLA08G0016300, ORGLA12G0107100, ORGLA06G0129100, ORGLA03G0117000, EPlOGLG00000026305, EPlOGLG00000009991, ORGLA08G0118400, ORGLA06G0111900, ORGLA03G0359800, ORGLA07G0118300, ORGLA11G0178800, ORGLA04G0251900, ORGLA07G0250800, ORGLA01G0385300, EPlOGLG00000002908, ORGLA05G0118100, ORGLA07G0016600, ORGLA01G0279500, ORGLA06G0082900, EPlOGLG00000039190, ORGLA12G0040900, ORGLA07G0189000, ORGLA07G0112200, EPlOGLG00000007537, EPlOGLG00000008719,
EPlOGLG00000016736, ORGLA07G0148600, ORGLA04G0203600, ORGLA05G0169700, ORGLA11G0081000, ORGLA10G0113400, ORGLA08G0045000, ORGLA02G0154700, EPlOGLG00000008584, ORGLA06G0170100, EPlOGLG00000040029, EPlOGLG00000000838, ORGLA07G0080100, ORGLA02G0292400, ORGLA03G0168100, ORGLA06G0038100, ORGLA02G0020800, ORGLA08G0193000, ORGLA09G0002700, EPlOGLG00000040468, ORGLA04G0253900, ORGLA05G0242700, ORGLA05G0039000, EPlOGLG00000004184, EPlOGLG00000019167,
ORGLA02G0037600, ORGLA03G0027300, EPlOGLG00000029624, ORGLA01G0237900, EPlOGLG00000001874, EPlOGLG00000033703, EPlOGLG00000018597, ORGLA01G0303900, ORGLA12G0038500, EPlOGLG00000019071, ORGLA09G0127600, ORGLA07G0175700, ORGLA12G0165100, EPlOGLG00000022860, ORGLA08G0141400, EPlOGLG00000036225, ORGLA12G0039000, ORGLA06G0214300, ORGLA02G0008000, ORGLA08G0152200, ORGLA03G0262800, ORGLA09G0164000, ORGLA06G0023700, ORGLA06G0020000, EPlOGLG00000001821,
ORGLA04G0037700, ORGLA03G0324300, ORGLA07G0225400, EPlOGLG00000009281, ORGLA10G0031500, ORGLA11G0162800, ORGLA07G0245500, EPlOGLG00000027781, ORGLA03G0267800, ORGLA05G0030700, ORGLA02G0322100, ORGLA06G0175100, ORGLA06G0243700, EPlOGLG00000034337, ORGLA02G0213500, EPlOGLG00000036465, ORGLA01G0328700, EPlOGLG00000029513, EPlOGLG00000025818, EPlOGLG00000026668, ORGLA01G0150300, ORGLA10G0000100, EPlOGLG00000009391, ORGLA07G0073100, EPlOGLG00000027302,
ORGLA01G0049400, ORGLA05G0154100, ORGLA08G0199500, ORGLA03G0264800, EPlOGLG00000033590, ORGLA01G0398300, ORGLA09G0008700, ORGLA07G0099800, ORGLA02G0067000, ORGLA06G0145900, ORGLA05G0226500, ORGLA02G0175700, ORGLA09G0004000, ORGLA01G0273900, EPlOGLG00000011208, ORGLA02G0075500, EPlOGLG00000015448, ORGLA06G0164800, EPlOGLG00000016703, ORGLA04G0275700, EPlOGLG00000013364, ORGLA05G0243300, ORGLA01G0319100, ORGLA02G0001100, ORGLA02G0153600,
ORGLA12G0165000, ORGLA09G0115100, EPlOGLG00000024355, ORGLA07G0035300, EPlOGLG00000004098, ORGLA03G0066300, ORGLA02G0075600, ORGLA01G0289600, ORGLA09G0111100, ORGLA02G0161400, ORGLA01G0305700, EPlOGLG00000027836, EPlOGLG00000032966, EPlOGLG00000021336, ORGLA09G0089400, ORGLA01G0090000, ORGLA11G0093800, EPlOGLG00000009500, EPlOGLG00000035691, ORGLA09G0095000, ORGLA03G0084000, EPlOGLG00000014673, ORGLA01G0379600, ORGLA02G0120600, ORGLA01G0096000,
ORGLA11G0149000, ORGLA05G0020200, ORGLA07G0089800, EPlOGLG00000024230, ORGLA01G0144800, ORGLA07G0093700, ORGLA06G0224200, ORGLA02G0005100, EPlOGLG00000020273, EPlOGLG00000024001, ORGLA01G0009900, ORGLA02G0154000, ORGLA03G0315800, EPlOGLG00000007899, ORGLA12G0132500, EPlOGLG00000031497, ORGLA03G0362300, ORGLA01G0161000, EPlOGLG00000014730, EPlOGLG00000032485, ORGLA08G0157500, EPlOGLG00000040752, ORGLA09G0155400, ORGLA06G0098300, ORGLA10G0088000,
ORGLA03G0403600, ORGLA03G0326700, ORGLA07G0028800, ORGLA08G0211300, EPlOGLG00000007886, EPlOGLG00000019916, ORGLA11G0108800, ORGLA10G0132500, ORGLA06G0146800, ORGLA01G0071500, ORGLA03G0196800, EPlOGLG00000019132, ORGLA12G0146800, EPlOGLG00000038687, ORGLA04G0247000, ORGLA10G0149600, EPlOGLG00000001173, ORGLA03G0108600, ORGLA02G0315700, EPlOGLG00000040634, ORGLA12G0069300, ORGLA08G0014500, ORGLA10G0125100, EPlOGLG00000004966, ORGLA03G0220100,
ORGLA10G0020700, ORGLA05G0216700, EPlOGLG00000030381, EPlOGLG00000026319, ORGLA03G0385500, ORGLA03G0060600, ORGLA05G0167500, EPlOGLG00000033521, ORGLA09G0153200, ORGLA09G0170000, EPlOGLG00000040982, ORGLA02G0073400, ORGLA10G0148900, EPlOGLG00000034424, ORGLA12G0071900, EPlOGLG00000029778, ORGLA05G0149300, ORGLA07G0054600, ORGLA02G0074600, EPlOGLG00000019398, ORGLA07G0251600, EPlOGLG00000021416, EPlOGLG00000032723, ORGLA08G0142500, ORGLA02G0002400,
ORGLA05G0006300, ORGLA05G0058000, EPlOGLG00000036011, EPlOGLG00000001047, ORGLA08G0150000, ORGLA01G0273000, EPlOGLG00000035079, ORGLA11G0203700, ORGLA10G0067100, ORGLA06G0117600, ORGLA07G0022300, ORGLA10G0094700, ORGLA07G0256900, ORGLA01G0242800, ORGLA08G0110200, ORGLA03G0275100, ORGLA05G0179700, ORGLA07G0210500, ORGLA02G0167500, ORGLA10G0119500, ORGLA08G0128600, ORGLA02G0154600, ORGLA03G0199200, ORGLA03G0414500, ORGLA01G0076800,
ORGLA02G0204100, ORGLA07G0224800, ORGLA04G0088900, ORGLA11G0031100, ORGLA01G0234500, EPlOGLG00000025464, ORGLA01G0402900, ORGLA04G0076600, ORGLA05G0057200, EPlOGLG00000018632, EPlOGLG00000029814, EPlOGLG00000032185, ORGLA10G0141700, ORGLA05G0199700, ORGLA07G0015800, EPlOGLG00000019048, EPlOGLG00000020231, ORGLA02G0036100, ORGLA04G0281800, EPlOGLG00000007732, ORGLA11G0132600, EPlOGLG00000002555, EPlOGLG00000034251, ORGLA03G0008300, EPlOGLG00000022866,
ORGLA06G0018900, ORGLA02G0062400, ORGLA10G0058900, ORGLA06G0027400, ORGLA12G0136000, ORGLA03G0263300, ORGLA03G0380200, ORGLA02G0334200, EPlOGLG00000017915, ORGLA05G0156100, ORGLA11G0132500, ORGLA07G0215400, ORGLA04G0228100, ORGLA02G0201500, ORGLA02G0253200, ORGLA05G0069100, ORGLA07G0056000, ORGLA11G0007500, ORGLA04G0220600, ORGLA02G0271700, EPlOGLG00000031850, ORGLA02G0244900, EPlOGLG00000041017, ORGLA01G0161500, ORGLA02G0310100,
EPlOGLG00000016163, ORGLA11G0158800, ORGLA05G0056500, ORGLA06G0176700, ORGLA01G0292500, ORGLA02G0117300, ORGLA04G0243300, ORGLA05G0210900, ORGLA07G0202900, ORGLA02G0193400, ORGLA05G0121500, EPlOGLG00000001876, EPlOGLG00000041096, ORGLA05G0090200, ORGLA05G0162600, EPlOGLG00000001937, ORGLA04G0140800, ORGLA05G0194700, EPlOGLG00000004055, ORGLA11G0010700, ORGLA10G0096200, ORGLA09G0081100, ORGLA08G0026600, ORGLA06G0192300, EPlOGLG00000027332,
ORGLA06G0089300, EPlOGLG00000012315, ORGLA01G0398000, ORGLA06G0131000, ORGLA03G0361100, ORGLA03G0357200, ORGLA08G0040500, ORGLA02G0064200, ORGLA12G0001500, ORGLA03G0162600, EPlOGLG00000016075, ORGLA04G0090000, ORGLA01G0367600, EPlOGLG00000033366, EPlOGLG00000036075, ORGLA12G0021900, ORGLA05G0193400, ORGLA11G0051300, ORGLA03G0183300, EPlOGLG00000001984, ORGLA06G0087900, ORGLA11G0166500, EPlOGLG00000033595, ORGLA08G0001000, EPlOGLG00000007919,
EPlOGLG00000040922, ORGLA07G0029400, ORGLA03G0054100, ORGLA06G0290000, EPlOGLG00000028351, EPlOGLG00000002218, ORGLA05G0206700, ORGLA09G0119900, ORGLA03G0339600, ORGLA09G0098000, EPlOGLG00000018503, ORGLA04G0159700, ORGLA04G0208600, ORGLA06G0192200, ORGLA07G0025300, ORGLA06G0112300, ORGLA07G0006400, ORGLA12G0112700, ORGLA03G0385600, EPlOGLG00000003821, ORGLA03G0209000, ORGLA02G0042900, ORGLA03G0057400, ORGLA08G0062900, ORGLA04G0215800,
ORGLA09G0030200, ORGLA02G0158800, ORGLA06G0031300, ORGLA08G0091200, ORGLA06G0093800, ORGLA05G0177100, EPlOGLG00000034519, ORGLA04G0023000, ORGLA04G0090500, ORGLA06G0196800, ORGLA07G0168900, EPlOGLG00000027701, ORGLA10G0046700, EPlOGLG00000025006, EPlOGLG00000000815, EPlOGLG00000014605, EPlOGLG00000012290, ORGLA03G0162200, ORGLA02G0222900, EPlOGLG00000026738, ORGLA06G0109300, ORGLA02G0024000, ORGLA01G0047900, ORGLA06G0196300, ORGLA06G0015800,
EPlOGLG00000031345, ORGLA03G0111900, EPlOGLG00000031229, ORGLA11G0036700, EPlOGLG00000030895, ORGLA11G0133100, ORGLA07G0171400, EPlOGLG00000013346, EPlOGLG00000014058, ORGLA12G0141100, ORGLA12G0017000, ORGLA03G0409300, ORGLA04G0267500, ORGLA03G0137100, EPlOGLG00000040860, ORGLA12G0197500, EPlOGLG00000018643, ORGLA09G0169000, ORGLA12G0182800, ORGLA02G0055700, ORGLA05G0033700, ORGLA04G0095900, ORGLA12G0047600, ORGLA02G0310600, ORGLA11G0011800,
ORGLA04G0159300, ORGLA01G0245300, ORGLA01G0352300, ORGLA07G0131000, ORGLA06G0062100, ORGLA06G0018000, ORGLA12G0203700, ORGLA02G0137800, ORGLA08G0138100, EPlOGLG00000003335, EPlOGLG00000013866, ORGLA07G0010600, ORGLA01G0244700, ORGLA06G0162000, ORGLA04G0194200, ORGLA11G0129200, EPlOGLG00000025441, ORGLA04G0194400, EPlOGLG00000009941, ORGLA02G0262200, ORGLA11G0152000, ORGLA10G0062200, ORGLA01G0014300, EPlOGLG00000001845, EPlOGLG00000003152,
EPlOGLG00000000392, EPlOGLG00000002318, ORGLA06G0161500, ORGLA10G0113600, ORGLA03G0126200, ORGLA03G0252400, ORGLA02G0021400, ORGLA05G0057900, EPlOGLG00000027545, EPlOGLG00000004454, ORGLA04G0117900, ORGLA05G0128300, ORGLA04G0133000, ORGLA12G0176800, EPlOGLG00000028897, ORGLA02G0290600, ORGLA07G0027200, ORGLA12G0172500, ORGLA10G0080100, ORGLA04G0174800, ORGLA03G0390400, ORGLA03G0220200, ORGLA06G0052000, ORGLA03G0313700, ORGLA11G0106900,
ORGLA09G0138000, EPlOGLG00000027634, ORGLA03G0165900, EPlOGLG00000027915, ORGLA11G0095100, EPlOGLG00000007835, ORGLA03G0160800, EPlOGLG00000022395, EPlOGLG00000001956, ORGLA08G0129800, EPlOGLG00000001487, ORGLA02G0271800, EPlOGLG00000017177, EPlOGLG00000021147, ORGLA03G0050800, ORGLA08G0146200, ORGLA06G0052600, ORGLA02G0032900, EPlOGLG00000011432, ORGLA12G0021700, EPlOGLG00000012779, EPlOGLG00000021961, ORGLA06G0086800, ORGLA06G0166400, ORGLA02G0289200,
ORGLA04G0098200, ORGLA09G0142800, ORGLA01G0237600, ORGLA03G0339000, ORGLA01G0071900, ORGLA06G0064000, ORGLA01G0099600, ORGLA04G0053000, EPlOGLG00000001838, ORGLA05G0046300, ORGLA01G0344200, ORGLA08G0219000, ORGLA01G0234300, ORGLA05G0106200, ORGLA08G0182100, ORGLA05G0121700, ORGLA03G0138200, ORGLA10G0103300, EPlOGLG00000028767, ORGLA02G0295100, ORGLA10G0113000, ORGLA01G0179100, ORGLA08G0123400, EPlOGLG00000032622, ORGLA01G0223200,
ORGLA03G0239900, EPlOGLG00000036421, ORGLA07G0129500, EPlOGLG00000019306, ORGLA06G0205200, ORGLA03G0375300, ORGLA10G0079000, ORGLA12G0021200, EPlOGLG00000015645, EPlOGLG00000016878, ORGLA01G0403900, ORGLA07G0144200, EPlOGLG00000031546, ORGLA08G0007700, ORGLA09G0078800, ORGLA02G0034500, EPlOGLG00000032933, EPlOGLG00000001137, ORGLA03G0019400, EPlOGLG00000033987, ORGLA09G0102300, EPlOGLG00000020195, ORGLA04G0149500, EPlOGLG00000020260, EPlOGLG00000011283,
ORGLA01G0056700, ORGLA09G0130300, ORGLA01G0351100, ORGLA11G0137500, ORGLA06G0208000, ORGLA03G0347900, ORGLA02G0049600, ORGLA01G0352000, ORGLA07G0045100, ORGLA01G0071200, ORGLA07G0147000, ORGLA10G0037600, EPlOGLG00000015978, ORGLA03G0356800, EPlOGLG00000013187, ORGLA10G0095700, ORGLA01G0385000, EPlOGLG00000030620, ORGLA08G0155600, ORGLA04G0045300, ORGLA01G0103800, ORGLA06G0038400, ORGLA04G0080000, ORGLA03G0208600, ORGLA03G0263100,
EPlOGLG00000004083, ORGLA03G0088700, EPlOGLG00000033951, ORGLA09G0180000, EPlOGLG00000006001, ORGLA08G0162700, ORGLA02G0225800, ORGLA02G0297600, ORGLA04G0259200, ORGLA03G0123500, EPlOGLG00000020776, ORGLA07G0072700, ORGLA10G0140200, ORGLA03G0159200, EPlOGLG00000016737, ORGLA06G0049900, ORGLA04G0212500, ORGLA11G0201800, ORGLA03G0173100, ORGLA09G0119600, ORGLA12G0206500, ORGLA07G0191900, ORGLA08G0028000, EPlOGLG00000008464, ORGLA02G0109000,
ORGLA06G0275000, ORGLA04G0220100, ORGLA02G0145500, ORGLA07G0181200, ORGLA01G0054400, ORGLA07G0039900, ORGLA06G0222800, ORGLA04G0117200, ORGLA03G0117600, ORGLA07G0266400, ORGLA03G0168600, ORGLA08G0001300, ORGLA11G0052800, ORGLA07G0217100, ORGLA09G0167300, ORGLA05G0053000, ORGLA06G0037000, ORGLA01G0183900, ORGLA09G0133300, EPlOGLG00000008503, ORGLA05G0230300, ORGLA09G0007800, EPlOGLG00000036144, ORGLA03G0060400, EPlOGLG00000032650,
EPlOGLG00000018105, ORGLA07G0162000, ORGLA07G0263200, EPlOGLG00000031610, ORGLA03G0058300, ORGLA03G0182200, ORGLA01G0319700, ORGLA08G0187600, ORGLA07G0016500, EPlOGLG00000003098, ORGLA10G0126100, ORGLA07G0145200, ORGLA03G0335000, ORGLA02G0358400, ORGLA10G0101400, ORGLA07G0006600, ORGLA10G0122000, ORGLA11G0161800, ORGLA02G0097300, EPlOGLG00000001857, ORGLA02G0028600, ORGLA12G0167400, ORGLA09G0001400, ORGLA01G0121100, EPlOGLG00000033789,
ORGLA01G0403000, ORGLA05G0207700, ORGLA06G0256500, ORGLA07G0173400, ORGLA09G0154300, ORGLA11G0152600, ORGLA07G0266000, ORGLA07G0052100, ORGLA02G0243300, ORGLA01G0301800, ORGLA04G0048100, ORGLA07G0118200, ORGLA06G0277800, ORGLA08G0144100, ORGLA06G0019200, EPlOGLG00000014954, EPlOGLG00000033425, ORGLA10G0115500, EPlOGLG00000032615, ORGLA06G0096500, ORGLA04G0048800, ORGLA05G0179100, ORGLA11G0055100, ORGLA08G0041000, EPlOGLG00000029885,
ORGLA05G0244300, ORGLA02G0313900, ORGLA05G0136000, ORGLA04G0005100, ORGLA12G0037500, ORGLA11G0033300, ORGLA01G0234100, ORGLA08G0090300, ORGLA12G0135700, ORGLA06G0228700, ORGLA11G0076300, ORGLA06G0089900, ORGLA10G0066200, ORGLA03G0300600, ORGLA11G0198500, ORGLA01G0221300, ORGLA12G0145900, ORGLA04G0100600, EPlOGLG00000039834, ORGLA06G0090000, ORGLA02G0322000, ORGLA04G0183000, ORGLA07G0067800, ORGLA11G0130400, ORGLA01G0071800,
ORGLA03G0255000, ORGLA09G0133000, EPlOGLG00000021378, ORGLA01G0386000, ORGLA08G0012900, EPlOGLG00000026896, ORGLA04G0263700, ORGLA02G0183500, ORGLA04G0276400, ORGLA06G0038000, ORGLA08G0045800, ORGLA05G0099700, ORGLA09G0183600, ORGLA02G0066300, ORGLA04G0115000, EPlOGLG00000031155, ORGLA01G0053200, ORGLA11G0157400, ORGLA05G0225700, ORGLA12G0200100, ORGLA06G0075400, EPlOGLG00000035567, EPlOGLG00000033974, ORGLA08G0113700, ORGLA07G0156600,
ORGLA11G0021900, ORGLA03G0305700, ORGLA03G0069000, ORGLA02G0358600, ORGLA09G0081800, ORGLA01G0155300, ORGLA07G0229700, EPlOGLG00000033137, EPlOGLG00000030333, EPlOGLG00000033709, ORGLA03G0126600, ORGLA05G0166400, ORGLA06G0286100, ORGLA04G0225300, ORGLA11G0045200, ORGLA03G0055500, ORGLA05G0073300, ORGLA09G0044500, ORGLA01G0194700, ORGLA08G0053800, ORGLA07G0187500, ORGLA01G0275500, ORGLA06G0169000, EPlOGLG00000019900, ORGLA02G0119100,
ORGLA09G0120300, ORGLA03G0289600, ORGLA01G0134000, ORGLA03G0139900, ORGLA07G0009700, EPlOGLG00000017721, ORGLA09G0065200, ORGLA12G0182200, ORGLA09G0036800, ORGLA01G0288300, EPlOGLG00000009442, ORGLA02G0337600, ORGLA04G0118700, EPlOGLG00000010545, ORGLA09G0006500, ORGLA04G0091800, ORGLA05G0044100, ORGLA01G0267800, ORGLA03G0198800, ORGLA01G0395200, EPlOGLG00000020121, ORGLA01G0023300, ORGLA05G0107100, ORGLA02G0136600, ORGLA02G0125600,
EPlOGLG00000018692, ORGLA05G0095900, ORGLA09G0158800, ORGLA03G0193700, EPlOGLG00000024482, ORGLA03G0047100, ORGLA05G0181500, ORGLA10G0077000, ORGLA02G0312900, EPlOGLG00000019968, ORGLA07G0065200, ORGLA04G0201200, ORGLA09G0058500, ORGLA05G0213700, ORGLA10G0165300, ORGLA02G0311500, EPlOGLG00000014896, ORGLA07G0161100, EPlOGLG00000039718, ORGLA12G0197800, ORGLA04G0230000, ORGLA11G0050400, EPlOGLG00000003533, ORGLA04G0173300, ORGLA02G0089700,
ORGLA12G0106800, EPlOGLG00000031148, ORGLA08G0078900, ORGLA07G0006500, ORGLA11G0177400, EPlOGLG00000025468, ORGLA01G0211000, ORGLA02G0162400, ORGLA02G0005000, EPlOGLG00000015760, EPlOGLG00000020190, EPlOGLG00000033578, EPlOGLG00000025098, ORGLA01G0119200, ORGLA03G0239800, ORGLA03G0072300, ORGLA07G0095200, ORGLA03G0097900, ORGLA08G0211000, EPlOGLG00000028423, ORGLA12G0146400, ORGLA11G0017100, ORGLA02G0029300, EPlOGLG00000024318, ORGLA08G0199700,
ORGLA03G0380900, ORGLA08G0146300, ORGLA10G0145900, EPlOGLG00000033406, EPlOGLG00000032324, ORGLA01G0043000, ORGLA01G0389400, ORGLA06G0192400, ORGLA11G0096000, EPlOGLG00000003995, ORGLA10G0095200, EPlOGLG00000041001, ORGLA07G0003500, EPlOGLG00000007941, ORGLA01G0353200, EPlOGLG00000034116, EPlOGLG00000002072, ORGLA10G0150700, ORGLA12G0155200, ORGLA03G0119100, EPlOGLG00000024432, ORGLA01G0194800, EPlOGLG00000004439, ORGLA10G0109600, ORGLA07G0004900

Regulon: ORGLA08G0193700 targets
